Lanosterol biosynthesis in Aspergillus arachidicola

Class: Terpene metabolism. Proteins placed by automatic annotation (unreviewed entries).

Sub-pathway: lanosterol from farnesyl diphosphate
Step 1 of 3: squalene synthase (EC 2.5.1.21). Genes: AARAC_008142 (A0A2G7FQQ0)
  2 (2E,6E)-farnesyl diphosphate + NADPH + H(+) = squalene + 2 diphosphate + NADP(+) [RHEA:32295]
  2 (2E,6E)-farnesyl diphosphate + NADH + H(+) = squalene + 2 diphosphate + NAD(+) [RHEA:32299]
Step 2 of 3: squalene monooxygenase (EC 1.14.14.17). Genes: AARAC_000822 (A0A2G7G500)
  squalene + reduced [NADPH--hemoprotein reductase] + O2 = (S)-2,3-epoxysqualene + oxidized [NADPH--hemoprotein reductase] + H2O + H(+) [RHEA:25282]
